Target: Neurl4
Organism: Rattus norvegicus (translated from human by orthology)
Identifier: D4A198

Regulation collected from pathway and interaction resources:
Herc2 inhibits Neurl4 [SIGNOR; PMID 22261722]
Binding partners, no direction known: Dbnl [HINT, HPRD, IntAct; PMID 17353931, 33961781]